Valine, leucine and isoleucine degradation - Pseudomonas veronii
KEGG pathway pvr00280
Organism: Pseudomonas veronii (Prokaryotes > Bacteria > other Gammaproteobacteria > Pseudomonas)
The steps and any description are KEGG's general ones. This genome's genes are matched to them by orthology.
Class: Metabolism > Amino acid metabolism

## Leucine degradation, leucine => acetoacetate + acetyl-CoA (module M00036, complete in this genome)
1. L-Leucine <=> 4-Methyl-2-oxopentanoate. L-Leucine + 2-Oxoglutarate <=> 4-Methyl-2-oxopentanoate + L-Glutamate (R01090, EC 2.6.1.42). Catalysed by branched-chain amino acid aminotransferase: PverR02_20285.
2. 4-Methyl-2-oxopentanoate + Enzyme N6-(lipoyl)lysine => [Dihydrolipoyllysine-residue (2-methylpropanoyl)transferase] S-(3-methylbutanoyl)dihydrolipoyllysine. 4-Methyl-2-oxopentanoate + Thiamin diphosphate <=> 3-Methyl-1-hydroxybutyl-ThPP + CO2 (R07601, EC 1.2.4.4). Catalysed by 2-oxoisovalerate dehydrogenase E1 component subunit alpha: PverR02_20265; 2-oxoisovalerate dehydrogenase E1 component subunit beta: PverR02_20270; 2-oxoisovalerate dehydrogenase E1 component: PverR02_27160. Then: 3-Methyl-1-hydroxybutyl-ThPP + Enzyme N6-(lipoyl)lysine <=> [Dihydrolipoyllysine-residue (2-methylpropanoyl)transferase] S-(3-methylbutanoyl)dihydrolipoyllysine + Thiamin diphosphate (R07602, EC 1.2.4.4). Catalysed by 2-oxoisovalerate dehydrogenase E1 component subunit alpha: PverR02_20265; 2-oxoisovalerate dehydrogenase E1 component subunit beta: PverR02_20270; 2-oxoisovalerate dehydrogenase E1 component: PverR02_27160.
3. [Dihydrolipoyllysine-residue (2-methylpropanoyl)transferase] S-(3-methylbutanoyl)dihydrolipoyllysine => 3-Methylbutanoyl-CoA + Enzyme N6-(dihydrolipoyl)lysine. 3-Methylbutanoyl-CoA + Enzyme N6-(dihydrolipoyl)lysine <=> CoA + [Dihydrolipoyllysine-residue (2-methylpropanoyl)transferase] S-(3-methylbutanoyl)dihydrolipoyllysine (R04097, EC 2.3.1.168). Catalysed by 2-oxoisovalerate dehydrogenase E2 component (dihydrolipoyl transacylase): PverR02_20275.
4. Enzyme N6-(dihydrolipoyl)lysine => Enzyme N6-(lipoyl)lysine. Enzyme N6-(dihydrolipoyl)lysine + NAD+ <=> Enzyme N6-(lipoyl)lysine + NADH + H+ (R07618, EC 1.8.1.4). Catalysed by dihydrolipoyl dehydrogenase: PverR02_14470, PverR02_20280, PverR02_09295, PverR02_27145.
5. From the product of step 3: 3-Methylbutanoyl-CoA => 3-Methylcrotonyl-CoA. 3-Methylbutanoyl-CoA + FAD <=> 3-Methylcrotonyl-CoA + FADH2 (R04095, EC 1.3.8.4, 1.3.8.7). Catalysed by acyl-CoA dehydrogenase: PverR02_17220, PverR02_19735; isovaleryl-CoA dehydrogenase: PverR02_19760.
6. 3-Methylcrotonyl-CoA => 3-Methylglutaconyl-CoA. ATP + 3-Methylcrotonyl-CoA + HCO3- <=> ADP + Orthophosphate + 3-Methylglutaconyl-CoA (R04138, EC 6.4.1.4). Catalysed by 3-methylcrotonyl-CoA carboxylase alpha subunit: PverR02_19775; 3-methylcrotonyl-CoA carboxylase beta subunit: PverR02_19765.
7. 3-Methylglutaconyl-CoA <=> (S)-3-Hydroxy-3-methylglutaryl-CoA. (S)-3-Hydroxy-3-methylglutaryl-CoA <=> 3-Methylglutaconyl-CoA + H2O (R02085, EC 4.2.1.18). Catalysed by methylglutaconyl-CoA hydratase: PverR02_19770.
8. (S)-3-Hydroxy-3-methylglutaryl-CoA => Acetoacetate. (S)-3-Hydroxy-3-methylglutaryl-CoA <=> Acetyl-CoA + Acetoacetate (R01360, EC 4.1.3.4). Catalysed by hydroxymethylglutaryl-CoA lyase: PverR02_19750.

## Further reactions
* Propanoyl-CoA => (S)-Methylmalonyl-CoA. ATP + Propanoyl-CoA + HCO3- <=> ADP + Orthophosphate + (S)-Methylmalonyl-CoA (R01859, EC 6.4.1.3). Catalysed by acetyl-CoA/propionyl-CoA/long-chain acyl-CoA carboxylase, biotin carboxylase, biotin carboxyl carrier protein: PverR02_16525.
* L-Leucine <=> 4-Methyl-2-oxopentanoate. L-Leucine + H2O + NAD+ <=> 4-Methyl-2-oxopentanoate + Ammonia + NADH + H+ (R01088, EC 1.4.1.9). Catalysed by leucine dehydrogenase: PverR02_05420.
* 3-Methyl-2-oxobutanoic acid + Thiamin diphosphate => 2-Methyl-1-hydroxypropyl-ThPP. 3-Methyl-2-oxobutanoic acid + Thiamin diphosphate <=> 2-Methyl-1-hydroxypropyl-ThPP + CO2 (R07599, EC 1.2.4.4). Catalysed by 2-oxoisovalerate dehydrogenase E1 component subunit alpha: PverR02_20265; 2-oxoisovalerate dehydrogenase E1 component subunit beta: PverR02_20270; 2-oxoisovalerate dehydrogenase E1 component: PverR02_27160.
* 2-Methyl-1-hydroxypropyl-ThPP + Enzyme N6-(lipoyl)lysine <=> [Dihydrolipoyllysine-residue (2-methylpropanoyl)transferase] S-(2-methylpropanoyl)dihydrolipoyllysine + Thiamin diphosphate (R07600, EC 1.2.4.4). Catalysed by 2-oxoisovalerate dehydrogenase E1 component subunit alpha: PverR02_20265; 2-oxoisovalerate dehydrogenase E1 component subunit beta: PverR02_20270; 2-oxoisovalerate dehydrogenase E1 component: PverR02_27160.
* (S)-3-Methyl-2-oxopentanoic acid + Thiamin diphosphate => 2-Methyl-1-hydroxybutyl-ThPP. (S)-3-Methyl-2-oxopentanoic acid + Thiamin diphosphate <=> 2-Methyl-1-hydroxybutyl-ThPP + CO2 (R07603, EC 1.2.4.4). Catalysed by 2-oxoisovalerate dehydrogenase E1 component subunit alpha: PverR02_20265; 2-oxoisovalerate dehydrogenase E1 component subunit beta: PverR02_20270; 2-oxoisovalerate dehydrogenase E1 component: PverR02_27160.
* Enzyme N6-(lipoyl)lysine + 2-Methyl-1-hydroxybutyl-ThPP => [Dihydrolipoyllysine-residue (2-methylpropanoyl)transferase] S-(2-methylbutanoyl)dihydrolipoyllysine + Thiamin diphosphate. 2-Methyl-1-hydroxybutyl-ThPP + Enzyme N6-(lipoyl)lysine <=> [Dihydrolipoyllysine-residue (2-methylpropanoyl)transferase] S-(2-methylbutanoyl)dihydrolipoyllysine + Thiamin diphosphate (R07604, EC 1.2.4.4). Catalysed by 2-oxoisovalerate dehydrogenase E1 component subunit alpha: PverR02_20265; 2-oxoisovalerate dehydrogenase E1 component subunit beta: PverR02_20270; 2-oxoisovalerate dehydrogenase E1 component: PverR02_27160.
* [Dihydrolipoyllysine-residue (2-methylpropanoyl)transferase] S-(2-methylbutanoyl)dihydrolipoyllysine => (S)-2-Methylbutanoyl-CoA + Enzyme N6-(dihydrolipoyl)lysine. (S)-2-Methylbutanoyl-CoA + Enzyme N6-(dihydrolipoyl)lysine <=> CoA + [Dihydrolipoyllysine-residue (2-methylpropanoyl)transferase] S-(2-methylbutanoyl)dihydrolipoyllysine (R03174, EC 2.3.1.168). Catalysed by 2-oxoisovalerate dehydrogenase E2 component (dihydrolipoyl transacylase): PverR02_20275.
* (S)-2-Methylbutanoyl-CoA => 2-Methylbut-2-enoyl-CoA. (S)-2-Methylbutanoyl-CoA + Acceptor <=> 2-Methylbut-2-enoyl-CoA + Reduced acceptor (R03172, EC 1.3.8.1, 1.3.8.7). Catalysed by butyryl-CoA dehydrogenase: PverR02_16030; acyl-CoA dehydrogenase: PverR02_17220, PverR02_19735.
* 2-Methylbut-2-enoyl-CoA => (2S,3S)-3-Hydroxy-2-methylbutanoyl-CoA. (2S,3S)-3-Hydroxy-2-methylbutanoyl-CoA <=> 2-Methylbut-2-enoyl-CoA + H2O (R04204, EC 4.2.1.17). Catalysed by enoyl-CoA hydratase: PverR02_16025; 3-hydroxyacyl-CoA dehydrogenase / enoyl-CoA hydratase / 3-hydroxybutyryl-CoA epimerase: PverR02_23685; 3-hydroxyacyl-CoA dehydrogenase / enoyl-CoA hydratase / 3-hydroxybutyryl-CoA epimerase / enoyl-CoA isomerase: PverR02_07915.
* (2S,3S)-3-Hydroxy-2-methylbutanoyl-CoA <=> 2-Methylacetoacetyl-CoA. (2S,3S)-3-Hydroxy-2-methylbutanoyl-CoA + NAD+ <=> 2-Methylacetoacetyl-CoA + NADH + H+ (R04203, EC 1.1.1.35). Catalysed by 3-hydroxyacyl-CoA dehydrogenase / enoyl-CoA hydratase / 3-hydroxybutyryl-CoA epimerase: PverR02_23685; 3-hydroxyacyl-CoA dehydrogenase / enoyl-CoA hydratase / 3-hydroxybutyryl-CoA epimerase / enoyl-CoA isomerase: PverR02_07915.
* 2-Methylacetoacetyl-CoA => Propanoyl-CoA + Acetyl-CoA. Propanoyl-CoA + Acetyl-CoA <=> CoA + 2-Methylacetoacetyl-CoA (R00927, EC 2.3.1.16). Catalysed by acetyl-CoA acyltransferase: PverR02_21990, fadA (PverR02_07920).
* Acetyl-CoA <=> Acetoacetyl-CoA. 2 Acetyl-CoA <=> CoA + Acetoacetyl-CoA (R00238, EC 2.3.1.16, 2.3.1.9). Catalysed by acetyl-CoA C-acetyltransferase: PverR02_16035, PverR02_23690, PverR02_03205, PverR02_17435, PverR02_10825, PverR02_12210; acetyl-CoA acyltransferase: PverR02_21990, fadA.
* [Dihydrolipoyllysine-residue (2-methylpropanoyl)transferase] S-(2-methylpropanoyl)dihydrolipoyllysine => 2-Methylpropanoyl-CoA + Enzyme N6-(dihydrolipoyl)lysine. 2-Methylpropanoyl-CoA + Enzyme N6-(dihydrolipoyl)lysine <=> CoA + [Dihydrolipoyllysine-residue (2-methylpropanoyl)transferase] S-(2-methylpropanoyl)dihydrolipoyllysine (R02662, EC 2.3.1.168). Catalysed by 2-oxoisovalerate dehydrogenase E2 component (dihydrolipoyl transacylase): PverR02_20275.
* 2-Methylpropanoyl-CoA => 2-Methylprop-2-enoyl-CoA. 2-Methylpropanoyl-CoA + Acceptor <=> 2-Methylprop-2-enoyl-CoA + Reduced acceptor (R02661, EC 1.3.8.1, 1.3.8.7). Catalysed by butyryl-CoA dehydrogenase: PverR02_16030; acyl-CoA dehydrogenase: PverR02_17220, PverR02_19735.
* 2-Methylprop-2-enoyl-CoA => (S)-3-Hydroxyisobutyryl-CoA. 2-Methylprop-2-enoyl-CoA + H2O <=> (S)-3-Hydroxyisobutyryl-CoA (R04224, EC 4.2.1.17). Catalysed by enoyl-CoA hydratase: PverR02_16025; 3-hydroxyacyl-CoA dehydrogenase / enoyl-CoA hydratase / 3-hydroxybutyryl-CoA epimerase: PverR02_23685; 3-hydroxyacyl-CoA dehydrogenase / enoyl-CoA hydratase / 3-hydroxybutyryl-CoA epimerase / enoyl-CoA isomerase: PverR02_07915.
* (S)-3-Hydroxyisobutyrate <=> (S)-Methylmalonate semialdehyde. (S)-3-Hydroxyisobutyrate + NAD+ <=> (S)-Methylmalonate semialdehyde + NADH + H+ (R05066, EC 1.1.1.31). Catalysed by 3-hydroxyisobutyrate dehydrogenase: PverR02_26515.
* (S)-Methylmalonate semialdehyde => Methylmalonate. (S)-Methylmalonate semialdehyde + NAD+ + H2O <=> Methylmalonate + NADH + H+ (R03869, EC 1.2.1.3). Catalysed by aldehyde dehydrogenase (NAD+): PverR02_12275, PverR02_20760, PverR02_09980.
* 3-Methylcrotonyl-CoA <=> 3-Hydroxyisovaleryl-CoA. 3-Hydroxyisovaleryl-CoA <=> 3-Methylcrotonyl-CoA + H2O (R04137, EC 4.2.1.17). Catalysed by enoyl-CoA hydratase: PverR02_16025; 3-hydroxyacyl-CoA dehydrogenase / enoyl-CoA hydratase / 3-hydroxybutyryl-CoA epimerase: PverR02_23685; 3-hydroxyacyl-CoA dehydrogenase / enoyl-CoA hydratase / 3-hydroxybutyryl-CoA epimerase / enoyl-CoA isomerase: PverR02_07915.
* Acetoacetate <=> Acetoacetyl-CoA. Succinyl-CoA + Acetoacetate <=> Succinate + Acetoacetyl-CoA (R00410, EC 2.8.3.5). Catalysed by 3-oxoacid CoA-transferase subunit A: PverR02_10835; 3-oxoacid CoA-transferase subunit B: PverR02_10830.
* Acetoacetate => Acetoacetyl-CoA. ATP + Acetoacetate + CoA <=> AMP + Diphosphate + Acetoacetyl-CoA (R01357, EC 6.2.1.16). Catalysed by acetoacetyl-CoA synthetase: PverR02_18195.
* L-Valine <=> 3-Methyl-2-oxobutanoic acid. L-Valine + 2-Oxoglutarate <=> 3-Methyl-2-oxobutanoic acid + L-Glutamate (R01214, EC 2.6.1.42). Catalysed by branched-chain amino acid aminotransferase: PverR02_20285.
* L-Valine <=> 3-Methyl-2-oxobutanoic acid. L-Valine + H2O + NAD+ <=> 3-Methyl-2-oxobutanoic acid + Ammonia + NADH + H+ (R01434, EC 1.4.1.9). Catalysed by leucine dehydrogenase: PverR02_05420.
* 2-Methyl-3-oxopropanoate => Propanoyl-CoA. 2-Methyl-3-oxopropanoate + CoA + NAD+ <=> Propanoyl-CoA + CO2 + NADH + H+ (R00922, EC 1.2.1.27). Catalysed by malonate-semialdehyde dehydrogenase (acetylating) / methylmalonate-semialdehyde dehydrogenase: PverR02_12365, PverR02_26520, PverR02_03315.
* L-Isoleucine <=> (S)-3-Methyl-2-oxopentanoic acid. L-Isoleucine + 2-Oxoglutarate <=> (S)-3-Methyl-2-oxopentanoic acid + L-Glutamate (R02199, EC 2.6.1.42). Catalysed by branched-chain amino acid aminotransferase: PverR02_20285.
* L-3-Aminoisobutanoate <=> (S)-Methylmalonate semialdehyde. L-Alanine + (S)-Methylmalonate semialdehyde <=> Pyruvate + L-3-Aminoisobutanoate (R04187, EC 2.6.1.18). Catalysed by beta-alanine--pyruvate transaminase: PverR02_12270, PverR02_03310.
* L-3-Aminoisobutanoate <=> (S)-Methylmalonate semialdehyde. L-3-Aminoisobutanoate + 2-Oxoglutarate <=> (S)-Methylmalonate semialdehyde + L-Glutamate (R04188, EC 2.6.1.22). Catalysed by 4-aminobutyrate aminotransferase / (S)-3-amino-2-methylpropionate transaminase / 5-aminovalerate transaminase: PverR02_09950, PverR02_05870.

## Modules complete in this genome
* Leucine degradation, leucine => acetoacetate + acetyl-CoA (M00036)
